Histidine metabolism - Actinobacillus equuli subsp. equuli
KEGG pathway aeu00340
Organism: Actinobacillus equuli subsp. equuli (Prokaryotes > Bacteria > other Gammaproteobacteria > Actinobacillus)
Derived from the reference map by orthology, which does not show that the pathway is active here.
Class: Metabolism > Amino acid metabolism

Histidine biosynthesis, PRPP => histidine (module M00026, complete in this genome):
1. 5-Phospho-alpha-D-ribose 1-diphosphate <=> 1-(5-Phospho-D-ribosyl)-ATP. 1-(5-Phospho-D-ribosyl)-ATP + Diphosphate <=> ATP + 5-Phospho-alpha-D-ribose 1-diphosphate (R01071, EC 2.4.2.17). Catalysed by ATP phosphoribosyltransferase: hisG (ACEE_11405).
2. 1-(5-Phospho-D-ribosyl)-ATP => Phosphoribosyl-AMP. 1-(5-Phospho-D-ribosyl)-ATP + H2O <=> Phosphoribosyl-AMP + Diphosphate (R04035, EC 3.6.1.31). Catalysed by phosphoribosyl-AMP cyclohydrolase / phosphoribosyl-ATP pyrophosphohydrolase: ACEE_11455.
3. Phosphoribosyl-AMP => 5-(5-Phospho-D-ribosylaminoformimino)-1-(5-phosphoribosyl)-imidazole-4-carboxamide. Phosphoribosyl-AMP + H2O <=> 5-(5-Phospho-D-ribosylaminoformimino)-1-(5-phosphoribosyl)-imidazole-4-carboxamide (R04037, EC 3.5.4.19). Catalysed by phosphoribosyl-AMP cyclohydrolase / phosphoribosyl-ATP pyrophosphohydrolase: ACEE_11455.
4. 5-(5-Phospho-D-ribosylaminoformimino)-1-(5-phosphoribosyl)-imidazole-4-carboxamide <=> N-(5'-Phospho-D-1'-ribulosylformimino)-5-amino-1-(5''-phospho-D-ribosyl)-4-imidazolecarboxamide (R04640, EC 5.3.1.16). Catalysed by phosphoribosylformimino-5-aminoimidazole carboxamide ribotide isomerase: ACEE_11440.
5. N-(5'-Phospho-D-1'-ribulosylformimino)-5-amino-1-(5''-phospho-D-ribosyl)-4-imidazolecarboxamide => D-erythro-1-(Imidazol-4-yl)glycerol 3-phosphate. N-(5'-Phospho-D-1'-ribulosylformimino)-5-amino-1-(5''-phospho-D-ribosyl)-4-imidazolecarboxamide + L-Glutamine <=> D-erythro-1-(Imidazol-4-yl)glycerol 3-phosphate + 1-(5'-Phosphoribosyl)-5-amino-4-imidazolecarboxamide + L-Glutamate (R04558, EC 4.3.2.10). Catalysed by imidazole glycerol-phosphate synthase subunit HisF: ACEE_11445; imidazole glycerol-phosphate synthase subunit HisH: ACEE_11435.
6. D-erythro-1-(Imidazol-4-yl)glycerol 3-phosphate => 3-(Imidazol-4-yl)-2-oxopropyl phosphate. D-erythro-1-(Imidazol-4-yl)glycerol 3-phosphate <=> 3-(Imidazol-4-yl)-2-oxopropyl phosphate + H2O (R03457, EC 4.2.1.19). Catalysed by imidazoleglycerol-phosphate dehydratase / histidinol-phosphatase: ACEE_11425.
7. 3-(Imidazol-4-yl)-2-oxopropyl phosphate <=> L-Histidinol phosphate. L-Histidinol phosphate + 2-Oxoglutarate <=> 3-(Imidazol-4-yl)-2-oxopropyl phosphate + L-Glutamate (R03243, EC 2.6.1.9). Catalysed by histidinol-phosphate aminotransferase: ACEE_11415, ACEE_03530.
8. L-Histidinol phosphate => L-Histidinol. L-Histidinol phosphate + H2O <=> L-Histidinol + Orthophosphate (R03013, EC 3.1.3.15). Catalysed by imidazoleglycerol-phosphate dehydratase / histidinol-phosphatase: ACEE_11425.
9. L-Histidinol => L-Histidinal. L-Histidinol + NAD+ <=> L-Histidinal + NADH + H+ (R03012, EC 1.1.1.23). Catalysed by histidinol dehydrogenase: hisD (ACEE_11410).
10. L-Histidinal => L-Histidine. L-Histidinal + H2O + NAD+ <=> L-Histidine + NADH + H+ (R01163, EC 1.1.1.23). Catalysed by histidinol dehydrogenase: hisD.

Further reactions:
- Imidazole-4-acetaldehyde => Imidazole-4-acetate. Imidazole-4-acetaldehyde + NAD+ + H2O <=> Imidazole-4-acetate + NADH + H+ (R04065, EC 1.2.1.3). Catalysed by aldehyde dehydrogenase (NAD+): ACEE_08070.

Modules complete in this genome:
- Histidine biosynthesis, PRPP => histidine (M00026)
